# Cornified envelope formation - Colletotrichum higginsianum
KEGG pathway chig04382
Organism: Colletotrichum higginsianum (Eukaryotes > Fungi > Ascomycetes > Sordariomycetes)
The steps and any description are KEGG's general ones. This genome's genes are matched to them by orthology.
Only part of this genome's gene assignments is listed here.
Class: Organismal Systems > Development and regeneration

Genes:
  CH63R_01971: Aminotransferase class I and II [K00654; EC 2.3.1.50]
  CH63R_11902: Aminotransferase class I and II [K00654; EC 2.3.1.50]
  CH63R_03885: Ceramide glucosyltransferase [K00720; EC 2.4.1.80]
  CH63R_07635: Peptidase C1-like family protein [K01372; EC 3.4.22.40]
  CH63R_01467: Arginine deiminase type-3 [K01481; EC 3.5.3.15]
  CH63R_02798: Protein phosphatase pp2a regulatory subunit a [K03456]
  CH63R_11868: Protein phosphatase PP2A regulatory subunit B [K04354]
  CH63R_04798: Serine/threonine-protein phosphatase [K04382; EC 3.1.3.16]
  CH63R_02239: Short-chain dehydrogenase [K04708; EC 1.1.1.102]
  CH63R_09605: Epoxide hydrolase [K08726; EC 3.3.2.10, 3.1.3.76]
  CH63R_12939: putative Epoxide hydrolase [K08726; EC 3.3.2.10, 3.1.3.76]
  CH63R_04056: Protein phosphatase 2A regulatory B subunit [K11584]
